Pathway: RNA degradation - Culicoides brevitarsis
KEGG pathway cbri03018
Organism: Culicoides brevitarsis (Eukaryotes > Animals > Insects > Diptera)
Projected from a reference pathway through KEGG orthologs, so not all of it need apply to this organism.
Class: Genetic Information Processing > Folding, sorting and degradation

[Interactions and regulation (reference wiring, genes placed by orthology)]
134836452 [PAN2]/134836475 [PAN2] binds PAN3.
pAbp binds Tob/134831073 [TOB].
pAbp activates PAN3 by binding.
pAbp activates Pop2.

[Genes]
Dcps (134829303): m7GpppX diphosphatase [K12584; EC 3.6.1.59]
Csl4 (134833229): exosome complex component CSL4 [K07573]
Rrp4 (134836860): exosome complex component RRP4 [K03679]
Rrp40 (134831270): exosome complex component RRP40 [K03681]
134827487: exosome complex component RRP43-like [K12586]
Mtr3 (134835771): exosome complex component MTR3 [K12587]
Rrp42 (134835236): exosome complex component RRP42 [K12589]
Ski6 (134827557): exosome complex component RRP41 [K11600]
Rrp46 (134834621): exosome complex component RRP46 [K12590]
Rrp45 (134835705): uncharacterized protein LOC134835705 [K03678]
Dis3 (134829933): exosome complex exonuclease RRP44 isoform X1 [K12585; EC 3.1.13.-]
Rrp6 (134827931): LOW QUALITY PROTEIN: exosome complex component 10 homolog [K12591; EC 3.1.13.-]
Rrp47 (134834420): nuclear nucleic acid-binding protein C1D [K12592]
Mpp6 (134833702): M-phase phosphoprotein 6 [K12593]
134838069: non-canonical poly(A) RNA polymerase protein Trf4-1-like [K03514; EC 2.7.7.19]
Mtr4 (134829345): exosome RNA helicase MTR4 [K12598; EC 5.6.2.6]
tst (134834067): superkiller complex protein 2 [K12599; EC 5.6.2.6]
134830622: superkiller complex protein 3 isoform X1 [K12600]
134833646: superkiller complex protein 8 [K12602]
twin (134833230): CCR4-NOT transcription complex subunit 6-like [K12603; EC 3.1.13.4]
Not1 (134831790): CCR4-NOT transcription complex subunit 1 [K12604]
Rga (134827700): regulator of gene activity [K12605]
Not3 (134830242): CCR4-NOT transcription complex subunit 3 [K12580]
Cnot4 (134832101): putative uncharacterized protein DDB_G0286901 isoform X1 [K10643; EC 2.3.2.27]
Pop2 (134837200): CCR4-NOT transcription complex subunit 7 isoform X1 [K12581]
Rcd-1 (134827940): CCR4-NOT transcription complex subunit 9 [K12606]
Not10 (134833826): CCR4-NOT transcription complex subunit 10 [K12607]
134831361: ATP-dependent DNA/RNA helicase DHX36-like [K14442; EC 5.6.2.6]
134831451: ATP-dependent DNA/RNA helicase DHX36-like [K14442; EC 5.6.2.6]
134831073: protein BTG1-like [K14443]
Tob (134834352): protein Tob1 [K14443]
pAbp (134827462): polyadenylate-binding protein 4-like isoform X1 [K13126]
134836452: PAN2-PAN3 deadenylation complex catalytic subunit PAN2-like [K12571; EC 3.1.13.4]
134836475: PAN2-PAN3 deadenylation complex catalytic subunit PAN2-like [K12571; EC 3.1.13.4]
PAN3 (134830036): PAN2-PAN3 deadenylation complex subunit PAN3 [K12572]
DCP1 (134826906): mRNA-decapping enzyme 1B [K12611; EC 3.-.-.-]
DCP2 (134834500): m7GpppN-mRNA hydrolase [K12613; EC 3.6.1.62]
me31B (134832637): ATP-dependent RNA helicase me31b isoform X1 [K12614; EC 5.6.2.7]
Edc3 (134830682): enhancer of mRNA-decapping protein 3 [K12615]
Ge-1 (134830001): enhancer of mRNA-decapping protein 4 homolog isoform X1 [K12616]
Patr-1 (134834880): protein PAT1 homolog 1 [K12617]
pcm (134827445): 5'-3' exoribonuclease 1 [K12618; EC 3.1.13.-]
Rat1 (134834224): 5'-3' exoribonuclease 2 homolog [K12619; EC 3.1.13.-]
LSm1 (134838233): U6 snRNA-associated Sm-like protein LSm1 [K12620]
LSm3 (134831362): U6 snRNA-associated Sm-like protein LSm3 [K12622]
134832487: U6 snRNA-associated Sm-like protein LSm4 [K12623]
134829391: U6 snRNA-associated Sm-like protein LSm5 [K12624]
LSm7 (134835596): U6 snRNA-associated Sm-like protein LSm7 [K12626]
134834848: U6 snRNA-associated Sm-like protein LSm8 [K12627]
Eno (134831269): enolase [K01689; EC 4.2.1.11]
PNPase (134831734): polyribonucleotide nucleotidyltransferase 1, mitochondrial [K00962; EC 2.7.7.8]
Pfk (134832730): ATP-dependent 6-phosphofructokinase isoform X1 [K00850; EC 2.7.1.11]
Hsc70-5 (134832438): heat shock 70 kDa protein cognate 5 [K04043]
134829861: heat shock protein 60A-like [K04077; EC 5.6.1.7]
